MapMan bin: Protein modification > phosphorylation > CMGC protein kinase superfamily > protein kinase (GSK)
Species: Vaccinium macrocarpon
Database: MapMan bin assignment (PLAZA 5.0)
Identifier: 18.4.3.4
Parent bin: Protein modification > phosphorylation > CMGC protein kinase superfamily

Genes assigned to this bin (8):
vmacro19859 vmacro20964 vmacro16052 vmacro13329 vmacro09205 vmacro02376 vmacro12384 vmacro01595
